A KEGG organism pathway
Organism: Streptomyces caniscabiei (Prokaryotes > Bacteria > Actinomycetota > Streptomyces)
Projected from a reference pathway through KEGG orthologs, so not all of it need apply to this organism.

Reactions
Daidzin => Daidzein. Daidzin + H2O <=> Daidzein + beta-D-Glucose (R13051, EC 3.2.1.21). Catalysed by beta-glucosidase: IHE65_11875, IHE65_31440, IHE65_38785, IHE65_40405, IHE65_40410, IHE65_13860, IHE65_43580, IHE65_21105; beta-glucosidase: IHE65_40380, IHE65_28345, IHE65_30370.
Genistin => Genistein. Genistin + H2O <=> Genistein + beta-D-Glucose (R13052, EC 3.2.1.21). Catalysed by beta-glucosidase: IHE65_11875, IHE65_31440, IHE65_38785, IHE65_40405, IHE65_40410, IHE65_13860, IHE65_43580, IHE65_21105; beta-glucosidase: IHE65_40380, IHE65_28345, IHE65_30370.
Rutin => Isoquercitrin. Rutin + H2O <=> Isoquercitrin + beta-L-Rhamnose (R13063, EC 3.2.1.40). Catalysed by alpha-L-rhamnosidase: IHE65_40730, IHE65_43575, IHE65_43665, IHE65_44990, IHE65_43660.
Isoquercitrin => Quercetin. Isoquercitrin + H2O <=> Quercetin + beta-D-Glucose (R13065, EC 3.2.1.21). Catalysed by beta-glucosidase: IHE65_11875, IHE65_31440, IHE65_38785, IHE65_40405, IHE65_40410, IHE65_13860, IHE65_43580, IHE65_21105; beta-glucosidase: IHE65_40380, IHE65_28345, IHE65_30370.
Naringin => Naringenin 7-O-beta-D-glucoside. Naringin + H2O <=> Naringenin 7-O-beta-D-glucoside + beta-L-Rhamnose (R13064, EC 3.2.1.40). Catalysed by alpha-L-rhamnosidase: IHE65_40730, IHE65_43575, IHE65_43665, IHE65_44990, IHE65_43660.
Naringenin 7-O-beta-D-glucoside => Naringenin. Naringenin 7-O-beta-D-glucoside + H2O <=> Naringenin + beta-D-Glucose (R13081, EC 3.2.1.21). Catalysed by beta-glucosidase: IHE65_11875, IHE65_31440, IHE65_38785, IHE65_40405, IHE65_40410, IHE65_13860, IHE65_43580, IHE65_21105; beta-glucosidase: IHE65_40380, IHE65_28345, IHE65_30370.

Name of this pathway: Degradation of flavonoids - Streptomyces caniscabiei
KEGG pathway scae00946
Class: Metabolism > Biosynthesis of other secondary metabolites
